NADH dehydrogenase in Nannocystis poenicansa FL3

Genome GCF_026965555.1 (Myxococcota); 6 of 15 orthologous groups present.

- NuoK, NADH:ubiquinone oxidoreductase subunit 11 or 4L (chain K) (COG0713; EC 7.1.1.2): O0S08_RS19965 (WP_269040790.1, 87 aa)
- NuoM, NADH:ubiquinone oxidoreductase subunit 4 (chain M) (COG1008; EC 7.1.1.2): O0S08_RS05070 (WP_269037854.1, 501 aa), O0S08_RS25230 (WP_269041803.1, 493 aa)
- NuoL, Membrane H+-translocase/NADH:ubiquinone oxidoreductase subunit 5 (chain L)/Multisubunit Na+/H+ antiporter, MnhA subunit (COG1009; EC 7.1.1.2): O0S08_RS05075 (WP_269037855.1, 475 aa), O0S08_RS15435 (WP_269039908.1, 525 aa), O0S08_RS25235 (WP_269041804.1, 446 aa)
- NuoI, Formate hydrogenlyase subunit 6/NADH:ubiquinone oxidoreductase 23 kD subunit (chain I) (COG1143; EC 7.1.1.2): O0S08_RS45970 (WP_269035874.1, 100 aa), O0S08_RS49865 (WP_269036630.1, 250 aa)
- NuoF, NADH:ubiquinone oxidoreductase, NADH-binding 51 kD subunit (chain F) (COG1894; EC 7.1.1.2): O0S08_RS49305 (WP_269036521.1, 511 aa)
- NuoE, NADH:ubiquinone oxidoreductase 24 kD subunit (chain E) (COG1905; EC 7.1.1.2): O0S08_RS49310 (WP_269036522.1, 157 aa)
Not found in this genome: NuoB (COG0377), NuoD (COG0649), NuoA (COG0838), NuoJ (COG0839), NuoC (COG0852), NuoH (COG1005), NuoN (COG1007), NuoG (COG1034), NDUFA12 (COG3761)
